# Lipoic acid metabolism - Ruditapes philippinarum (Manila clam)
KEGG pathway rphi00785
Organism: Ruditapes philippinarum (Manila clam) (Eukaryotes > Animals > other Protostomes > Mollusks)
The steps and any description are KEGG's general ones. This genome's genes are matched to them by orthology.
Class: Metabolism > Metabolism of cofactors and vitamins

Glycine cleavage system (module M00621, complete in this genome):
Step 1: Glycine + Lipoylprotein <=> [Protein]-S8-aminomethyldihydrolipoyllysine + CO2 (R03425, EC 1.4.4.2). Catalysed by glycine cleavage system P protein (glycine dehydrogenase): 132750706.
Step 2: [Protein]-S8-aminomethyldihydrolipoyllysine + Tetrahydrofolate <=> Dihydrolipoylprotein + 5,10-Methylenetetrahydrofolate + Ammonia (R04125, EC 2.1.2.10). Catalysed by glycine cleavage system T protein (aminomethyltransferase): 132750750, 132759654.
Step 3: Dihydrolipoylprotein <=> Lipoylprotein. Dihydrolipoylprotein + NAD+ <=> Lipoylprotein + NADH + H+ (R03815, EC 1.8.1.4). Catalysed by dihydrolipoyl dehydrogenase: 132745245.
Step 4: From the substrate of step 2: Glycine + Tetrahydrofolate => Ammonia + 5,10-Methylenetetrahydrofolate. Glycine + Tetrahydrofolate + NAD+ <=> 5,10-Methylenetetrahydrofolate + Ammonia + CO2 + NADH + H+ (R01221, EC 1.4.1.27). Catalysed by glycine cleavage system P protein (glycine dehydrogenase): 132750706; dihydrolipoyl dehydrogenase: 132745245; glycine cleavage system T protein (aminomethyltransferase): 132750750, 132759654; glycine cleavage system H protein: 132718169.

Lipoic acid biosynthesis, animals and bacteria, octanoyl-ACP => dihydrolipoyl-H => dihydrolipoyl-E2 (module M00883, complete in this genome):
Step 1: Octanoyl-[acp] => [Glycine cleavage system H]-N6-octanoyl-L-lysine. Octanoyl-[acp] + Glycine cleavage system H <=> [Glycine cleavage system H]-N6-octanoyl-L-lysine + Acyl-carrier protein (R12428, EC 2.3.1.181). Catalysed by lipoyl(octanoyl) transferase 2: 132722807.
Step 2: [Glycine cleavage system H]-N6-octanoyl-L-lysine => Dihydrolipoylprotein. [Glycine cleavage system H]-N6-octanoyl-L-lysine + [Fe-S] cluster scaffold protein carrying a [4Fe-4S]2+ cluster + 2 S-Adenosyl-L-methionine + 2 Reduced [2Fe-2S] ferredoxin + 8 H+ <=> Dihydrolipoylprotein + [Fe-S] cluster scaffold protein + 2 Hydrogen sulfide + 4 Fe2+ + 2 L-Methionine + 2 5'-Deoxyadenosine + 2 Oxidized [2Fe-2S] ferredoxin (R12424, EC 2.8.1.8). Catalysed by lipoyl synthase: 132752858.
Step 3: Dihydrolipoylprotein => Enzyme N6-(dihydrolipoyl)lysine. Dihydrolipoylprotein + Lipoyl-carrier protein E2 <=> Glycine cleavage system H + Enzyme N6-(dihydrolipoyl)lysine (R12432, EC 2.3.1.204). Catalysed by lipoyltransferase 1: 132759281.

Lipoic acid biosynthesis, plants and bacteria, octanoyl-ACP => dihydrolipoyl-E2/H (module M00881, partly present):
Step 1: Octanoyl-[acp] => [Lipoyl-carrier protein E2]-N6-octanoyl-L-lysine. Octanoyl-[acp] + Lipoyl-carrier protein E2 <=> [Lipoyl-carrier protein E2]-N6-octanoyl-L-lysine + Acyl-carrier protein (R12427, EC 2.3.1.181). Catalysed by lipoyltransferase 1: 132759281.
Step 2: [Lipoyl-carrier protein E2]-N6-octanoyl-L-lysine => Enzyme N6-(dihydrolipoyl)lysine. [Lipoyl-carrier protein E2]-N6-octanoyl-L-lysine + [Fe-S] cluster scaffold protein carrying a [4Fe-4S]2+ cluster + 2 S-Adenosyl-L-methionine + 2 Reduced [2Fe-2S] ferredoxin + 8 H+ <=> Enzyme N6-(dihydrolipoyl)lysine + [Fe-S] cluster scaffold protein + 2 Hydrogen sulfide + 4 Fe2+ + 2 L-Methionine + 2 5'-Deoxyadenosine + 2 Oxidized [2Fe-2S] ferredoxin (R12423, EC 2.8.1.8). Catalysed by lipoyl synthase: 132752858.
Step 3: From the substrate of step 1: Octanoyl-[acp] => [Glycine cleavage system H]-N6-octanoyl-L-lysine. Reaction R12428 (132722807), as in step 1 of module M00883.
Step 4: [Glycine cleavage system H]-N6-octanoyl-L-lysine => Dihydrolipoylprotein. Reaction R12424 (132752858), as in step 2 of module M00883.

Further reactions:
- Pyruvate + Thiamin diphosphate => 2-(alpha-Hydroxyethyl)thiamine diphosphate. Pyruvate + Thiamin diphosphate <=> 2-(alpha-Hydroxyethyl)thiamine diphosphate + CO2 (R00014, EC 1.2.4.1). Catalysed by pyruvate dehydrogenase E1 component subunit alpha: 132722062; pyruvate dehydrogenase E1 component subunit beta: 132726522, 132726524.
- 2-(alpha-Hydroxyethyl)thiamine diphosphate + Enzyme N6-(lipoyl)lysine <=> [Dihydrolipoyllysine-residue acetyltransferase] S-acetyldihydrolipoyllysine + Thiamin diphosphate (R03270, EC 1.2.4.1). Catalysed by pyruvate dehydrogenase E1 component subunit alpha: 132722062; pyruvate dehydrogenase E1 component subunit beta: 132726522, 132726524.
- Enzyme N6-(dihydrolipoyl)lysine <=> Enzyme N6-(lipoyl)lysine. Enzyme N6-(dihydrolipoyl)lysine + NAD+ <=> Enzyme N6-(lipoyl)lysine + NADH + H+ (R07618, EC 1.8.1.4). Catalysed by dihydrolipoyl dehydrogenase: 132745245.
- Links Enzyme N6-(dihydrolipoyl)lysine + 2-Methylpropanoyl-CoA and [Dihydrolipoyllysine-residue (2-methylpropanoyl)transferase] S-(2-methylpropanoyl)dihydrolipoyllysine. 2-Methylpropanoyl-CoA + Enzyme N6-(dihydrolipoyl)lysine <=> CoA + [Dihydrolipoyllysine-residue (2-methylpropanoyl)transferase] S-(2-methylpropanoyl)dihydrolipoyllysine (R02662, EC 2.3.1.168). Catalysed by 2-oxoisovalerate dehydrogenase E2 component (dihydrolipoyl transacylase): 132755497.
- Links Enzyme N6-(dihydrolipoyl)lysine + (S)-2-Methylbutanoyl-CoA and [Dihydrolipoyllysine-residue (2-methylpropanoyl)transferase] S-(2-methylbutanoyl)dihydrolipoyllysine. (S)-2-Methylbutanoyl-CoA + Enzyme N6-(dihydrolipoyl)lysine <=> CoA + [Dihydrolipoyllysine-residue (2-methylpropanoyl)transferase] S-(2-methylbutanoyl)dihydrolipoyllysine (R03174, EC 2.3.1.168). Catalysed by 2-oxoisovalerate dehydrogenase E2 component (dihydrolipoyl transacylase): 132755497.
- Links Enzyme N6-(dihydrolipoyl)lysine + 3-Methylbutanoyl-CoA and [Dihydrolipoyllysine-residue (2-methylpropanoyl)transferase] S-(3-methylbutanoyl)dihydrolipoyllysine. 3-Methylbutanoyl-CoA + Enzyme N6-(dihydrolipoyl)lysine <=> CoA + [Dihydrolipoyllysine-residue (2-methylpropanoyl)transferase] S-(3-methylbutanoyl)dihydrolipoyllysine (R04097, EC 2.3.1.168). Catalysed by 2-oxoisovalerate dehydrogenase E2 component (dihydrolipoyl transacylase): 132755497.
- 2-Oxoglutarate + Thiamin diphosphate => 3-Carboxy-1-hydroxypropyl-ThPP. 2-Oxoglutarate + Thiamin diphosphate <=> 3-Carboxy-1-hydroxypropyl-ThPP + CO2 (R00621, EC 1.2.4.2). Catalysed by 2-oxoglutarate dehydrogenase E1 component: 132720206.
- 3-Carboxy-1-hydroxypropyl-ThPP + Enzyme N6-(lipoyl)lysine <=> [Dihydrolipoyllysine-residue succinyltransferase] S-succinyldihydrolipoyllysine + Thiamin diphosphate (R03316, EC 1.2.4.2). Catalysed by 2-oxoglutarate dehydrogenase E1 component: 132720206.
- Links Thiamin diphosphate + 3-Methyl-2-oxobutanoic acid and 2-Methyl-1-hydroxypropyl-ThPP. 3-Methyl-2-oxobutanoic acid + Thiamin diphosphate <=> 2-Methyl-1-hydroxypropyl-ThPP + CO2 (R07599, EC 1.2.4.4). Catalysed by 2-oxoisovalerate dehydrogenase E1 component subunit alpha: 132722422; 2-oxoisovalerate dehydrogenase E1 component subunit beta: 132717991, 132742996.
- Links 2-Methyl-1-hydroxypropyl-ThPP + Enzyme N6-(lipoyl)lysine and Thiamin diphosphate + [Dihydrolipoyllysine-residue (2-methylpropanoyl)transferase] S-(2-methylpropanoyl)dihydrolipoyllysine. 2-Methyl-1-hydroxypropyl-ThPP + Enzyme N6-(lipoyl)lysine <=> [Dihydrolipoyllysine-residue (2-methylpropanoyl)transferase] S-(2-methylpropanoyl)dihydrolipoyllysine + Thiamin diphosphate (R07600, EC 1.2.4.4). Catalysed by 2-oxoisovalerate dehydrogenase E1 component subunit alpha: 132722422; 2-oxoisovalerate dehydrogenase E1 component subunit beta: 132717991, 132742996.
- Links Thiamin diphosphate + 4-Methyl-2-oxopentanoate and 3-Methyl-1-hydroxybutyl-ThPP. 4-Methyl-2-oxopentanoate + Thiamin diphosphate <=> 3-Methyl-1-hydroxybutyl-ThPP + CO2 (R07601, EC 1.2.4.4). Catalysed by 2-oxoisovalerate dehydrogenase E1 component subunit alpha: 132722422; 2-oxoisovalerate dehydrogenase E1 component subunit beta: 132717991, 132742996.
- Links 3-Methyl-1-hydroxybutyl-ThPP + Enzyme N6-(lipoyl)lysine and Thiamin diphosphate + [Dihydrolipoyllysine-residue (2-methylpropanoyl)transferase] S-(3-methylbutanoyl)dihydrolipoyllysine. 3-Methyl-1-hydroxybutyl-ThPP + Enzyme N6-(lipoyl)lysine <=> [Dihydrolipoyllysine-residue (2-methylpropanoyl)transferase] S-(3-methylbutanoyl)dihydrolipoyllysine + Thiamin diphosphate (R07602, EC 1.2.4.4). Catalysed by 2-oxoisovalerate dehydrogenase E1 component subunit alpha: 132722422; 2-oxoisovalerate dehydrogenase E1 component subunit beta: 132717991, 132742996.
- Links Thiamin diphosphate + (S)-3-Methyl-2-oxopentanoic acid and 2-Methyl-1-hydroxybutyl-ThPP. (S)-3-Methyl-2-oxopentanoic acid + Thiamin diphosphate <=> 2-Methyl-1-hydroxybutyl-ThPP + CO2 (R07603, EC 1.2.4.4). Catalysed by 2-oxoisovalerate dehydrogenase E1 component subunit alpha: 132722422; 2-oxoisovalerate dehydrogenase E1 component subunit beta: 132717991, 132742996.
- Links 2-Methyl-1-hydroxybutyl-ThPP + Enzyme N6-(lipoyl)lysine and Thiamin diphosphate + [Dihydrolipoyllysine-residue (2-methylpropanoyl)transferase] S-(2-methylbutanoyl)dihydrolipoyllysine. 2-Methyl-1-hydroxybutyl-ThPP + Enzyme N6-(lipoyl)lysine <=> [Dihydrolipoyllysine-residue (2-methylpropanoyl)transferase] S-(2-methylbutanoyl)dihydrolipoyllysine + Thiamin diphosphate (R07604, EC 1.2.4.4). Catalysed by 2-oxoisovalerate dehydrogenase E1 component subunit alpha: 132722422; 2-oxoisovalerate dehydrogenase E1 component subunit beta: 132717991, 132742996.
- Thiamin diphosphate + 2-Oxoadipate => 4-Carboxy-1-hydroxybutyryl-ThPP. 2-Oxoadipate + Thiamin diphosphate <=> 4-Carboxy-1-hydroxybutyryl-ThPP + CO2 (R13166, EC 1.2.4.-). Catalysed by 2-oxoadipate dehydrogenase E1 component: 132729562.
- 4-Carboxy-1-hydroxybutyryl-ThPP + Enzyme N6-(lipoyl)lysine <=> [Dihydrolipoyllysine-residue succinyltransferase] S-glutaryldihydrolipoyllysine + Thiamin diphosphate (R13167, EC 1.2.4.-). Catalysed by 2-oxoadipate dehydrogenase E1 component: 132729562.
- [Dihydrolipoyllysine-residue succinyltransferase] S-glutaryldihydrolipoyllysine => Enzyme N6-(dihydrolipoyl)lysine + Glutaryl-CoA. Glutaryl-CoA + Enzyme N6-(dihydrolipoyl)lysine <=> CoA + [Dihydrolipoyllysine-residue succinyltransferase] S-glutaryldihydrolipoyllysine (R02571, EC 2.3.1.61). Catalysed by 2-oxoglutarate dehydrogenase E2 component (dihydrolipoamide succinyltransferase): 132716158.
- [Dihydrolipoyllysine-residue succinyltransferase] S-succinyldihydrolipoyllysine => Succinyl-CoA + Enzyme N6-(dihydrolipoyl)lysine. Succinyl-CoA + Enzyme N6-(dihydrolipoyl)lysine <=> CoA + [Dihydrolipoyllysine-residue succinyltransferase] S-succinyldihydrolipoyllysine (R02570, EC 2.3.1.61). Catalysed by 2-oxoglutarate dehydrogenase E2 component (dihydrolipoamide succinyltransferase): 132716158.
- Lipoyl-AMP => Enzyme N6-(lipoyl)lysine. Lipoyl-AMP + Lipoyl-carrier protein E2 <=> Enzyme N6-(lipoyl)lysine + AMP (R12450). Catalysed by lipoyltransferase 1: 132759281.

Modules complete in this genome:
- Glycine cleavage system (M00621)
- Lipoic acid biosynthesis, eukaryotes, octanoyl-ACP => dihydrolipoyl-H (M00882)
- Lipoic acid biosynthesis, animals and bacteria, octanoyl-ACP => dihydrolipoyl-H => dihydrolipoyl-E2 (M00883)
